Predicted complex LRP11-PON2
Organism: Homo sapiens
Complex Portal accession: CPX-17238

Components:
PON2 (Serum paraoxonase/arylesterase 2, UniProt Q15165)
LRP11 (Low-density lipoprotein receptor-related protein 11, UniProt Q86VZ4)

hu.MAP: huMAP3_04494.1
Evidence: machine learning method evidence used in automatic assertion (ECO:0008004)